Organism: Brasilonema sennae CENA114. Proteins placed by automatic annotation (unreviewed entries).

Sub-pathway: FMN from riboflavin (ATP route)
Step 1 of 1: riboflavin kinase (EC 2.7.1.26); FAD synthase (EC 2.7.7.2). Genes: DP114_30825 (A0A856MRH0)
  riboflavin + ATP = FMN + ADP + H(+) [RHEA:14357]
  FMN + ATP + H(+) = FAD + diphosphate [RHEA:17237]

Pathway: FMN biosynthesis (cofactor biosynthesis) in Brasilonema sennae CENA114.
